Organism: Roseateles chitinivorans. Proteins placed by automatic annotation (unreviewed entries).

Other members. Genes: uraD (CS062_14450, A0A2G9C7N3)

Pathway: urate degradation (purine metabolism) in Roseateles chitinivorans.
